Organism: Acinetobacter tjernbergiae DSM 14971 = CIP 107465. Proteins placed by automatic annotation (unreviewed entries).

Sub-pathway: heme O from protoheme
Step 1 of 1: heme o synthase (EC 2.5.1.141). Genes: cyoE (F990_00629, V2V7M8)
  heme b + (2E,6E)-farnesyl diphosphate + H2O = Fe(II)-heme o + diphosphate [RHEA:28070]

Pathway: heme O biosynthesis (porphyrin-containing compound metabolism) in Acinetobacter tjernbergiae DSM 14971 = CIP 107465.
